D-ribose degradation in Naumannella cuiyingiana

Class: Carbohydrate metabolism. Proteins placed by automatic annotation (unreviewed entries).

Sub-pathway: D-ribose 5-phosphate from beta-D-ribopyranose
Step 2 of 2: ribokinase (EC 2.7.1.15). Genes: rbsK (GGQ54_001242, A0A7Z0D876)
  D-ribose + ATP = D-ribose 5-phosphate + ADP + H(+) [RHEA:13697]
